# developmental delay, dysmorphic facies, and brain anomalies

Organism: Mus musculus
Source: Rat Genome Database disease ontology annotations
Evidence codes: ISO sequence orthology

An autosomal dominant intellectual developmental disorder characterized by global developmental delay with impaired intellectual development, speech delay, nonspecific dysmorphic facial features, hypotonia, and impaired overall growth with small head circumference that has material basis in heterozygous mutation in the U2AF2 gene on chromosome 19q13.

Genes annotated directly (1):
- U2af2 (U2 small nuclear ribonucleoprotein auxiliary factor (U2AF) 2): ISO from OMIM; ISO from ClinVar PMID:25741868

Identifier: DOID:0060933
Synonyms: DEVDFB; U2AF2-RELATED DISORDERS
Parent terms: is a autosomal dominant intellectual developmental disorder; is a Facies; is a Nervous System Malformations
